Prephenate biosynthesis in Methylocaldum marinum

Class: Metabolic intermediate biosynthesis. Proteins placed by automatic annotation (unreviewed entries).

Sub-pathway: prephenate from chorismate
Step 1 of 1: chorismate mutase (EC 5.4.99.5); prephenate dehydratase (EC 4.2.1.51). Genes: sS8_2757 (A0A250KT11)
  chorismate = prephenate [RHEA:13897]
  prephenate + H(+) = 3-phenylpyruvate + CO2 + H2O [RHEA:21648]
